Pathway: Vancomycin resistance - Rhodopseudomonas sp. BAL398
KEGG pathway rhol01502
Organism: Rhodopseudomonas sp. BAL398 (Prokaryotes > Bacteria > Alphaproteobacteria > Rhodopseudomonas)
Projected from a reference pathway through KEGG orthologs, so not all of it need apply to this organism.
Only part of this genome's gene assignments is listed here.
Class: Human Diseases > Drug resistance: antimicrobial

[Genes]
  mraY (RBJ75_01925): phospho-N-acetylmuramoyl-pentapeptide-transferase [K01000; EC 2.7.8.13]
  alr (RBJ75_07195): alanine racemase [K01775; EC 5.1.1.1]
  RBJ75_01920: UDP-N-acetylmuramoylalanyl-D-glutamyl-2,6-diaminopimelate--D-alanyl-D-alanine ligase [K01929; EC 6.3.2.10]
  murG (RBJ75_01940): UDP-N-acetylglucosamine--N-acetylmuramyl-(pentapeptide) pyrophosphoryl-undecaprenol N-acetylglucosamine transferase [K02563; EC 2.4.1.227]
